Vradi06g02880 targets
Vigna radiata, PlantRegMap

Method: promoter scan with the factor's binding motif, no further support

Genes with the motif in their promoter (315):
Vradi06g09430 Vradi07g22270 Vradi06g03720 Vradi05g00090 Vradi04g01050 Vradi02g00920 Vradi0158s00250 Vradi07g00290 Vradi02g02480 Vradi11g07540 Vradi02g10590 Vradi08g02750 Vradi06g07220 Vradi08g18180 Vradi11g12010 Vradi07g12170 Vradi08g03190 Vradi10g01340 Vradi08g17770 Vradi0183s00050 Vradi04g10370 Vradi07g20090 Vradi07g08160 Vradi06g14360 Vradi11g01950
Vradi07g04410 Vradi10g04360 Vradi10g05050 Vradi10g00400 Vradi05g04360 Vradi08g06680 Vradi07g09300 Vradi03g03570 Vradi08g13560 Vradi0007s00950 Vradi0234s00040 Vradi10g11730 Vradi06g11070 Vradi07g13710 Vradi09g07000 Vradi0190s00260 Vradi10g04030 Vradi0401s00030 Vradi09g07090 Vradi0023s01030 Vradi06g10160 Vradi06g02780 Vradi05g21790 Vradi08g17870 Vradi05g03900
Vradi0261s00110 Vradi0184s00190 Vradi02g07590 Vradi06g10300 Vradi0360s00030 Vradi01g11150 Vradi05g07890 Vradi11g08940 Vradi0221s00130 Vradi07g22830 Vradi0023s00210 Vradi08g13380 Vradi06g14660 Vradi04g04090 Vradi09g08360 Vradi0327s00060 Vradi01g00780 Vradi04g01410 Vradi05g07750 Vradi0134s00160 Vradi0259s00050 Vradi09g04230 Vradi09g06230 Vradi0238s00100 Vradi04g04300
Vradi07g13980 Vradi01g03520 Vradi01g06320 Vradi07g07350 Vradi05g09700 Vradi02g09870 Vradi05g02050 Vradi0201s00130 Vradi07g20480 Vradi11g08670 Vradi11g10670 Vradi0171s00260 Vradi07g18660 Vradi11g08690 Vradi11g01200 Vradi07g16200 Vradi07g03570 Vradi0271s00040 Vradi07g07990 Vradi11g09780 Vradi05g09580 Vradi09g04980 Vradi07g12340 Vradi05g08370 Vradi02g05650
Vradi04g04730 Vradi06g03490 Vradi02g06280 Vradi0507s00010 Vradi02g09150 Vradi06g05950 Vradi0051s00020 Vradi07g05830 Vradi05g03470 Vradi1262s00010 Vradi03g06250 Vradi08g07570 Vradi11g02310 Vradi09g07470 Vradi10g03770 Vradi06g03410 Vradi02g10380 Vradi08g05560 Vradi0405s00020 Vradi08g06260 Vradi05g01910 Vradi06g13530 Vradi06g02490 Vradi07g25630 Vradi08g20780
Vradi05g22110 Vradi05g22580 Vradi05g10030 Vradi04g04490 Vradi08g23120 Vradi0007s02270 Vradi0023s00550 Vradi07g13400 Vradi08g05690 Vradi07g04850 Vradi07g20390 Vradi02g06410 Vradi09g00970 Vradi01g08750 Vradi07g27290 Vradi01g00830 Vradi0374s00060 Vradi01g06620 Vradi0179s00340 Vradi11g08290 Vradi02g01210 Vradi03g07650 Vradi04g07880 Vradi06g14940 Vradi02g13330
Vradi06g04580 Vradi03g03890 Vradi09g08180 Vradi09g09790 Vradi09g01380 Vradi0070s00370 Vradi07g22170 Vradi10g04670 Vradi07g24990 Vradi01g10300 Vradi0183s00170 Vradi0073s00210 Vradi0129s00120 Vradi10g06490 Vradi01g10350 Vradi05g23180 Vradi06g12370 Vradi11g01740 Vradi03g04960 Vradi06g12200 Vradi06g09080 Vradi03g02920 Vradi02g06260 Vradi0359s00050 Vradi0073s00010
Vradi07g03770 Vradi0007s02200 Vradi11g10060 Vradi05g19740 Vradi0083s00500 Vradi07g19440 Vradi06g04320 Vradi10g05930 Vradi02g14430 Vradi07g17930 Vradi0187s00020 Vradi0315s00150 Vradi08g15550 Vradi0183s00280 Vradi05g10750 Vradi1642s00010 Vradi07g01440 Vradi06g12240 Vradi0051s00540 Vradi08g15200 Vradi05g15370 Vradi03g03350 Vradi08g20610 Vradi03g04760 Vradi07g07540
Vradi06g10000 Vradi07g23880 Vradi0267s00150 Vradi04g09920 Vradi05g10710 Vradi07g27650 Vradi0300s00020 Vradi07g27780 Vradi11g00040 Vradi05g13140 Vradi0007s00970 Vradi10g12220 Vradi08g03740 Vradi06g03700 Vradi08g08650 Vradi0169s00240 Vradi06g12140 Vradi06g07510 Vradi07g24070 Vradi0486s00010 Vradi0361s00070 Vradi01g00210 Vradi01g07010 Vradi02g04720 Vradi03g05180
Vradi0450s00030 Vradi04g11420 Vradi10g01290 Vradi01g09850 Vradi0377s00050 Vradi0337s00040 Vradi06g13170 Vradi04g04610 Vradi09g06490 Vradi10g00050 Vradi05g12270 Vradi10g05230 Vradi0252s00080 Vradi0310s00090 Vradi11g11010 Vradi11g02500 Vradi0073s00330 Vradi05g12010 Vradi06g15180 Vradi07g13340 Vradi07g07170 Vradi07g06710 Vradi04g11280 Vradi08g08420 Vradi0160s00360
Vradi08g17760 Vradi05g04310 Vradi09g03710 Vradi04g06920 Vradi07g01910 Vradi07g24540 Vradi07g17170 Vradi01g02720 Vradi03g02320 Vradi0208s00120 Vradi04g07270 Vradi0360s00090 Vradi01g01200 Vradi06g11710 Vradi10g00740 Vradi07g23550 Vradi11g08970 Vradi11g05860 Vradi06g10920 Vradi02g03230 Vradi02g10950 Vradi10g09710 Vradi10g03750 Vradi10g05760 Vradi07g13540
Vradi07g25000 Vradi0635s00020 Vradi11g07240 Vradi07g13430 Vradi01g14360 Vradi05g10590 Vradi07g20500 Vradi02g06820 Vradi05g03600 Vradi01g13880 Vradi01g11830 Vradi05g21460 Vradi01g11090 Vradi0309s00010 Vradi0095s00110 Vradi08g05540 Vradi08g09370 Vradi0149s00230 Vradi07g07690 Vradi0083s00990 Vradi0341s00030 Vradi02g07670 Vradi08g09190 Vradi01g02920 Vradi0070s00400
Vradi07g06480 Vradi05g11090 Vradi01g14390 Vradi0475s00050 Vradi0043s00700 Vradi03g06340 Vradi0129s00220 Vradi02g11610 Vradi06g08460 Vradi03g04870 Vradi0091s00200 Vradi05g06960 Vradi07g26460 Vradi0083s00100 Vradi0293s00010
